Glycerol fermentation in Aspergillus homomorphus CBS 101889

Class: Polyol metabolism. Proteins placed by automatic annotation (unreviewed entries).

Sub-pathway: glycerone phosphate from glycerol (oxidative route)
Step 2 of 2: glycerone kinase (EC 2.7.1.29); triokinase (EC 2.7.1.28). Genes: BO97DRAFT_412443 (A0A395I617), BO97DRAFT_430832 (A0A395ICC6)
  dihydroxyacetone + ATP = dihydroxyacetone phosphate + ADP + H(+) [RHEA:15773]
  D-glyceraldehyde + ATP = D-glyceraldehyde 3-phosphate + ADP + H(+) [RHEA:13941]
